Pentose phosphate pathway in Flagellimonas eckloniae DOKDO 007
Subsystem of EMBL GEMs Flagellimonas eckloniae DOKDO 007, a genome-scale metabolic model of Flagellimonas eckloniae DOKDO 007. It holds 12 reactions and 14 genes.
The model file names no subsystems; reactions are grouped by the subsystem or pathway that their identifiers have in BiGG, VMH, KEGG or MetaCyc, so a group may be only a fragment of its pathway.

1. 2-dehydro-3-deoxy-phosphogluconate aldolase (EDA), EC 4.1.2.55
   2-Dehydro-3-deoxy-D-gluconate 6-phosphate → Glyceraldehyde 3-phosphate + Pyruvate  (cytosol)
   Genes: WP_055393903.1

2. Transaldolase (TALA), EC 2.2.1.2
   Glyceraldehyde 3-phosphate + Sedoheptulose 7-phosphate ⇌ D-Erythrose 4-phosphate + D-Fructose 6-phosphate  (cytosol)
   Genes: WP_055392453.1

3. Sedoheptulose 1,7-bisphosphate D-glyceraldehyde-3-phosphate-lyase (FBA3), EC 4.1.2.13
   Sedoheptulose 1,7-bisphosphate ⇌ Dihydroxyacetone phosphate + D-Erythrose 4-phosphate  (cytosol)
   Genes: WP_055393857.1 or WP_055395986.1

4. Transketolase (TKT2), EC 2.2.1.1
   D-Erythrose 4-phosphate + D-Xylulose 5-phosphate ⇌ D-Fructose 6-phosphate + Glyceraldehyde 3-phosphate  (cytosol)
   Genes: WP_055393384.1 and WP_055393386.1

5. Transketolase (TKT1), EC 2.2.1.1
   Alpha-D-Ribose 5-phosphate + D-Xylulose 5-phosphate ⇌ Glyceraldehyde 3-phosphate + Sedoheptulose 7-phosphate  (cytosol)
   Genes: WP_055393384.1 and WP_055393386.1

6. Phosphofructokinase (s7p) (PFK_3), EC 2.7.1.11
   ATP + Sedoheptulose 7-phosphate → ADP + H+ + Sedoheptulose 1,7-bisphosphate  (cytosol)
   Genes: WP_055393057.1

7. Beta-D-Glucose-6-phosphate NADP+ 1-oxoreductase (G6PBDH), EC 1.1.1.49
   NADP+ + Beta D glucose 6 phosphate → 6-phospho-D-glucono-1,5-lactone + H+ + NADPH  (cytosol)
   Genes: WP_055392335.1

8. Glucose 6-phosphate dehydrogenase (G6PDH2r), EC 1.1.1.49
   D-Glucose 6-phosphate + NADP+ ⇌ 6-phospho-D-glucono-1,5-lactone + H+ + NADPH  (cytosol)
   Genes: WP_055392335.1

9. 6-phosphogluconolactonase (PGL), EC 3.1.1.31
   6-phospho-D-glucono-1,5-lactone + H2O → 6-Phospho-D-gluconate + H+  (cytosol)
   Genes: WP_055392336.1 or WP_055395454.1 or WP_055397206.1

10. Phosphogluconate dehydrogenase (GND), EC 1.1.1.44
   6-Phospho-D-gluconate + NADP+ → CO2 + NADPH + D-Ribulose 5-phosphate  (cytosol)
   Genes: WP_055397682.1

11. Ribulose 5-phosphate 3-epimerase (RPE), EC 5.1.3.1
   D-Ribulose 5-phosphate ⇌ D-Xylulose 5-phosphate  (cytosol)
   Genes: WP_055393879.1

12. Ribose-5-phosphate isomerase (RPI), EC 5.3.1.6
   Alpha-D-Ribose 5-phosphate ⇌ D-Ribulose 5-phosphate  (cytosol)
   Genes: WP_055395780.1